A KEGG organism pathway
Organism: Rathayibacter tritici (Prokaryotes > Bacteria > Actinomycetota > Rathayibacter)
Derived from the reference map by orthology, which does not show that the pathway is active here.
Only part of this genome's gene assignments is listed here.

Genes:
- A6122_0179: exonuclease [K01142; EC 3.1.11.2]
- A6122_1978: exodeoxyribonuclease III [K01142; EC 3.1.11.2]
- A6122_1717: 3-methyladenine DNA glycosylase [K01246; EC 3.2.2.20]
- A6122_1459: DNA ligase (NAD(+)) LigA [K01972; EC 6.5.1.2]
- A6122_1232: DNA polymerase I [K02335; EC 2.7.7.7]
- A6122_1691: adenine glycosylase [K03575; EC 3.2.2.31]
- A6122_1854: uracil-DNA glycosylase [K03648; EC 3.2.2.27]
- A6122_1083: DNA glycosylase [K03649; EC 3.2.2.28]
- A6122_1032: DNA-3-methyladenine glycosidase [K03652; EC 3.2.2.21]
- A6122_0542: DNA glycosylase [K05522; EC 3.2.2.-, 4.2.99.18]
- A6122_1419: DNA glycosylase [K05522; EC 3.2.2.-, 4.2.99.18]
- A6122_2113: cytosine methyltransferase [K05522; EC 3.2.2.-, 4.2.99.18]
- A6122_1161: DNA lyase [K10563; EC 3.2.2.23, 4.2.99.18]
- A6122_1531: DNA-formamidopyrimidine glycosylase [K10563; EC 3.2.2.23, 4.2.99.18]
- A6122_0962: hypothetical protein [K13529; EC 3.2.2.21]
- A6122_2409: hypothetical protein [K13529; EC 3.2.2.21]

The pathway described above: Base excision repair - Rathayibacter tritici
KEGG pathway rtn03410
Class: Genetic Information Processing > Replication and repair

Base excision repair (BER) is the predominant DNA damage repair pathway for the processing of small base lesions, derived from oxidation and alkylation damages. BER is normally defined as DNA repair initiated by lesion-specific DNA glycosylases and completed by either of the two sub-pathways: short-patch BER where only one nucleotide is replaced and long-patch BER where 2-13 nucleotides are replaced. Each sub-pathway of BER relies on the formation of protein complexes that assemble at the site of the DNA lesion and facilitate repair in a coordinated fashion. This process of complex formation appears to provide an increase in specificity and efficiency to the BER pathway, thereby facilitating the maintenance of genome integrity by preventing the accumulation of highly toxic repair intermediates.
